A KEGG organism pathway
Organism: Parvimonas parva (Prokaryotes > Bacteria > other Bacillota > Parvimonas)
The steps and any description are KEGG's general ones. This genome's genes are matched to them by orthology.
Only part of this genome's gene assignments is listed here.

[Reactions]
- D-Glucose 1-phosphate <=> D-Glucose 6-phosphate (R08639, EC 5.4.2.2). Catalysed by phosphoglucomutase: GAI15033_04870.

This pathway is Streptomycin biosynthesis - Parvimonas parva.
KEGG pathway ppag00521
Class: Metabolism > Biosynthesis of other secondary metabolites
